Target: PLAAT4
Organism: Homo sapiens
Evidence: text mining, prediction, high-throughput screens or automatic expansion of pathway diagrams; not curated as such by hand
Identifier: Q9UL19
Protein name: Phospholipase A and acyltransferase 4

Text-mined or predicted regulation:
1. LHX2 (LIM/homeobox protein Lhx2) induces transcription of PLAAT4 [GEREDB; PMID 20599893]
2. PAX2 (Paired box protein Pax-2) induces transcription of PLAAT4 [GEREDB; PMID 12200151]
3. Transcription factors without a cited paper, each regulates transcription of PLAAT4: E2F5, TEAD2, ZNF197, ZNF584, ZNF766 [ReMap, DoRothEA confidence D]; EGR1, ETS1 [PAZAR, DoRothEA confidence D]; IRF1 [ARACNe-GTEx, HOCOMOCO, JASPAR, ReMap, DoRothEA confidence B]; IRF2 [HOCOMOCO, JASPAR, ReMap, DoRothEA confidence C]; RARG [ARACNe-GTEx, RegNetwork, TRED, DoRothEA confidence D]; STAT1 [ARACNe-GTEx, PAZAR, DoRothEA confidence D]